Amino Acid Metabolism in Isosphaera pallida ATCC 43644
Subsystem of EMBL GEMs Isosphaera pallida ATCC 43644, a genome-scale metabolic model of Isosphaera pallida ATCC 43644. It holds 3 reactions and 4 genes.
The model file names no subsystems; reactions are grouped by the subsystem or pathway that their identifiers have in BiGG, VMH, KEGG or MetaCyc, so a group may be only a fragment of its pathway.

1. L-alanine dehydrogenase, EC 1.4.1.1
   L-Alanine + H2O + NAD+ → H+ + NADH + Ammonium + Pyruvate  (cytosol)
   Genes: WP_013564320.1

2. PUTA3, EC 1.2.1.88
   L-Glutamate 5-semialdehyde + H2O + NAD+ → L-Glutamate + 2 H+ + NADH  (cytosol)
   Genes: WP_013563009.1

3. Ornithine transacetylase, EC 2.3.1.35
   N2-Acetyl-L-ornithine + L-Glutamate ⇌ N-Acetyl-L-glutamate + Ornithine  (cytosol)
   Genes: WP_013563008.1 or WP_013566334.1

Genes: WP_013564320.1, WP_013563008.1, WP_013566334.1, WP_013563009.1